MapMan bin: RNA processing > RNA modification > N6-threonylcarbamoylation > threonylcarbamoyl-AMP synthase (SUA5)
Species: Oryza sativa ssp. indica
Database: MapMan bin assignment (PLAZA 5.0)
Identifier: 16.5.2.1
Parent bin: RNA processing > RNA modification > N6-threonylcarbamoylation

Genes assigned to this bin (2):
- OsR498G0305413000.01
- OsR498G0816518100.01
